Clusters of the STRING functional association network
Organism: Malus domestica

Mixed, incl. Ribosome-associated, YjgA, and Regulation of anthocyanin biosynthetic process: DVH24_018599, DVH24_025188, DVH24_013008, MYBR18, DVH24_020637, DVH24_009582, DVH24_023220
AB hydrolase 4 family, and Response to anoxia: DVH24_012539, DVH24_039987, DVH24_020627, DVH24_008321, DVH24_002624, AP2D24
Mixed, incl. Gibberellin 20-oxidase activity, and Mannan synthase activity: DVH24_028156, DVH24_028157, DVH24_028158, DVH24_003631, DVH24_002535, DVH24_000268, DVH24_020128, DVH24_035851, DVH24_011741, DVH24_001104, DVH24_001105, DVH24_023084
Gibberellin 20-oxidase activity, and Expansin: DVH24_003631, DVH24_020128, DVH24_035851, DVH24_001104, DVH24_001105, DVH24_023084
Mixed, incl. Glycoside hydrolase, family 14, and MEI2-like, RNA recognition motif 1: DVH24_030752, DVH24_027850, DVH24_013474, DVH24_007716, DVH24_015627, DVH24_012557, DVH24_029433, DVH24_019572, DVH24_001650, DVH24_019800, DVH24_019471, DVH24_005034, DVH24_004811, DVH24_036808, DVH24_005973, DVH24_002434, DVH24_017198, DVH24_017428, DVH24_032636, DVH24_032677, DVH24_035174, DVH24_035425, DVH24_014301, DVH24_008280, DVH24_035793, DVH24_035792, DVH24_011342, DVH24_010867, DVH24_030504, DVH24_015075, DVH24_015285, DVH24_003972, DVH24_003940, DVH24_003978, DVH24_003949, DVH24_030302, DVH24_003985, DVH24_014636, DVH24_014634, DVH24_014638, MYBR14
Glycoside hydrolase, family 14, and MEI2-like, RNA recognition motif 1: DVH24_030752, DVH24_015627, DVH24_012557, DVH24_029433, DVH24_001650, DVH24_005973, DVH24_017198, DVH24_017428, DVH24_032636, DVH24_032677, DVH24_035174, DVH24_035425, DVH24_014301, DVH24_008280, DVH24_035793, DVH24_035792, DVH24_011342, DVH24_010867, DVH24_003972, DVH24_003940, DVH24_003978, DVH24_003949, DVH24_003985, DVH24_014636, DVH24_014634, DVH24_014638
Glycoside hydrolase, family 14: DVH24_030752, DVH24_015627, DVH24_012557, DVH24_001650, DVH24_005973, DVH24_017198, DVH24_017428, DVH24_032677, DVH24_035425, DVH24_014301, DVH24_008280, DVH24_035793, DVH24_035792, DVH24_003972, DVH24_003940, DVH24_003978, DVH24_003949, DVH24_003985, DVH24_014634
Glycoside hydrolase, family 14: DVH24_015627, DVH24_012557, DVH24_001650, DVH24_005973, DVH24_017198, DVH24_035425, DVH24_014301, DVH24_008280, DVH24_035793, DVH24_035792, DVH24_003972, DVH24_003940, DVH24_003949, DVH24_003985
Glycoside hydrolase, family 14: DVH24_015627, DVH24_001650, DVH24_017198, DVH24_035793, DVH24_035792, DVH24_003940, DVH24_003949
Glycoside hydrolase, family 14: DVH24_012557, DVH24_005973, DVH24_035425, DVH24_003972, DVH24_003985
Mixed, incl. PHR1-like, and AtDRB-like, second double-stranded RNA binding domain, plant: DVH24_027850, DVH24_013474, DVH24_007716, DVH24_019572, DVH24_019800, DVH24_019471, DVH24_005034, DVH24_004811, DVH24_036808, DVH24_030504, DVH24_015285, DVH24_030302, MYBR14
Mixed, incl. PHR1-like, and WRKY transcription factor, plant: DVH24_013474, DVH24_019572, DVH24_019800, DVH24_005034, DVH24_030302
Mixed, incl. MEI2-like, RNA recognition motif 3, and PHR1-like: DVH24_027850, DVH24_007716, DVH24_019471, DVH24_004811, DVH24_036808, MYBR14
Mixed, incl. snoRNA splicing, and Spp2/MOS2, G-patch domain: DVH24_007690, DVH24_012667, DVH24_023733, DVH24_003428, DVH24_003440, DVH24_041954, DVH24_041611, DVH24_020309, DVH24_035257, DVH24_020470, DVH24_011875, DVH24_008924, DVH24_004212, DVH24_014881, DVH24_004216, DVH24_005493, DVH24_018066
Mixed, incl. snoRNA splicing, and Spp2/MOS2, G-patch domain: DVH24_007690, DVH24_012667, DVH24_003440, DVH24_041954, DVH24_041611, DVH24_020309, DVH24_035257, DVH24_004212, DVH24_014881, DVH24_004216, DVH24_005493, DVH24_018066
Sealing of the nuclear envelope (NE) by ESCRT-III, and ESCRT complex: DVH24_028323, DVH24_037402, DVH24_027451, DVH24_007492, DVH24_031428, DVH24_037401, DVH24_012612, DVH24_012024, DVH24_029410, DVH24_016549, DVH24_029275, DVH24_029493, DVH24_029666, DVH24_029404, DVH24_019848, DVH24_019849, DVH24_039785, DVH24_004752, DVH24_040384, DVH24_040450, DVH24_003596, DVH24_027325, DVH24_005847, DVH24_005720, DVH24_002493, DVH24_022149, DVH24_017136, DVH24_028587, DVH24_037631, DVH24_000185, DVH24_000325, DVH24_028763, DVH24_031615, DVH24_032171, DVH24_035570, DVH24_020538, DVH24_033358, DVH24_024011, DVH24_015850, DVH24_008526, DVH24_036047, DVH24_010575, DVH24_035681, DVH24_011150, DVH24_037733, DVH24_015145, DVH24_000969, DVH24_003178, DVH24_002604, DVH24_038931, DVH24_017922, DVH24_039058, DVH24_038897, DVH24_006319, DVH24_006380, DVH24_018416, DVH24_018064, DVH24_028471
Endosomal Sorting Complex Required For Transport (ESCRT), and Vacuolar protein sorting-associated protein IST1-like: DVH24_028323, DVH24_037402, DVH24_027451, DVH24_007492, DVH24_031428, DVH24_037401, DVH24_012612, DVH24_012024, DVH24_029410, DVH24_016549, DVH24_029275, DVH24_029493, DVH24_029666, DVH24_029404, DVH24_019848, DVH24_019849, DVH24_004752, DVH24_040384, DVH24_040450, DVH24_027325, DVH24_005847, DVH24_005720, DVH24_002493, DVH24_022149, DVH24_017136, DVH24_028587, DVH24_037631, DVH24_000185, DVH24_000325, DVH24_028763, DVH24_032171, DVH24_035570, DVH24_020538, DVH24_033358, DVH24_024011, DVH24_015850, DVH24_036047, DVH24_010575, DVH24_035681, DVH24_011150, DVH24_037733, DVH24_000969, DVH24_002604, DVH24_038931, DVH24_017922, DVH24_039058, DVH24_038897, DVH24_006319, DVH24_006380, DVH24_018416, DVH24_018064, DVH24_028471
Endosomal Sorting Complex Required For Transport (ESCRT), and Regulator of Vps4 activity in the MVB pathway: DVH24_028323, DVH24_027451, DVH24_007492, DVH24_031428, DVH24_012612, DVH24_012024, DVH24_029410, DVH24_016549, DVH24_029493, DVH24_029666, DVH24_029404, DVH24_019848, DVH24_019849, DVH24_004752, DVH24_040384, DVH24_040450, DVH24_027325, DVH24_005847, DVH24_005720, DVH24_002493, DVH24_022149, DVH24_017136, DVH24_028587, DVH24_037631, DVH24_000185, DVH24_000325, DVH24_028763, DVH24_035570, DVH24_020538, DVH24_033358, DVH24_024011, DVH24_015850, DVH24_010575, DVH24_035681, DVH24_011150, DVH24_037733, DVH24_000969, DVH24_002604, DVH24_038931, DVH24_017922, DVH24_039058, DVH24_006319, DVH24_006380, DVH24_018416, DVH24_018064, DVH24_028471
Endosomal Sorting Complex Required For Transport (ESCRT), and ESCRT III complex: DVH24_028323, DVH24_027451, DVH24_007492, DVH24_012612, DVH24_012024, DVH24_029410, DVH24_016549, DVH24_029493, DVH24_029404, DVH24_019848, DVH24_019849, DVH24_004752, DVH24_040384, DVH24_040450, DVH24_027325, DVH24_005847, DVH24_005720, DVH24_002493, DVH24_022149, DVH24_017136, DVH24_028587, DVH24_000325, DVH24_028763, DVH24_035570, DVH24_020538, DVH24_033358, DVH24_024011, DVH24_015850, DVH24_010575, DVH24_035681, DVH24_011150, DVH24_037733, DVH24_000969, DVH24_002604, DVH24_038931, DVH24_017922, DVH24_039058, DVH24_006319, DVH24_006380, DVH24_018064, DVH24_028471
Endosomal Sorting Complex Required For Transport (ESCRT): DVH24_027451, DVH24_007492, DVH24_012612, DVH24_012024, DVH24_016549, DVH24_029493, DVH24_029404, DVH24_019848, DVH24_019849, DVH24_004752, DVH24_040384, DVH24_027325, DVH24_005847, DVH24_005720, DVH24_002493, DVH24_022149, DVH24_017136, DVH24_028587, DVH24_000325, DVH24_028763, DVH24_035570, DVH24_020538, DVH24_033358, DVH24_024011, DVH24_015850, DVH24_010575, DVH24_035681, DVH24_011150, DVH24_037733, DVH24_002604, DVH24_038931, DVH24_039058, DVH24_006319, DVH24_006380, DVH24_018064, DVH24_028471
Endosomal Sorting Complex Required For Transport (ESCRT): DVH24_027451, DVH24_012024, DVH24_016549, DVH24_029493, DVH24_029404, DVH24_019848, DVH24_019849, DVH24_004752, DVH24_027325, DVH24_005847, DVH24_005720, DVH24_002493, DVH24_022149, DVH24_017136, DVH24_028587, DVH24_000325, DVH24_028763, DVH24_035570, DVH24_033358, DVH24_015850, DVH24_010575, DVH24_035681, DVH24_011150, DVH24_037733, DVH24_002604, DVH24_038931, DVH24_039058, DVH24_006319, DVH24_006380, DVH24_018064, DVH24_028471
Snf7 family, and Vta1, C-terminal: DVH24_027451, DVH24_016549, DVH24_029493, DVH24_029404, DVH24_027325, DVH24_005720, DVH24_002493, DVH24_028587, DVH24_000325, DVH24_028763, DVH24_033358, DVH24_010575, DVH24_035681, DVH24_037733, DVH24_002604, DVH24_038931, DVH24_039058
Mixed, incl. Vta1, C-terminal, and MIT domain superfamily: DVH24_016549, DVH24_027325, DVH24_005720, DVH24_002493, DVH24_035681
Mixed, incl. snoRNA splicing, and E3 ligase, CCCH-type zinc finger: DVH24_007690, DVH24_012667, DVH24_041954, DVH24_041611, DVH24_014881, DVH24_004216
Snf7: DVH24_027451, DVH24_029493, DVH24_028587, DVH24_000325, DVH24_028763
Mixed, incl. ESCRT assembly domain, and Vacuolar protein sorting protein 36: DVH24_012024, DVH24_019848, DVH24_004752, DVH24_005847, DVH24_022149, DVH24_017136, DVH24_035570, DVH24_015850, DVH24_006319, DVH24_006380, DVH24_018064, DVH24_028471
ESCRT III complex: DVH24_012024, DVH24_005847, DVH24_035570, DVH24_018064, DVH24_028471
ESCRT assembly domain: DVH24_019848, DVH24_004752, DVH24_017136, DVH24_015850, DVH24_006319, DVH24_006380
Magnesium-dependent phosphatase-1, eukaryotic/archaeal-type, and Beta-lactamase superfamily domain: DVH24_007382, DVH24_040484, DVH24_002475, DVH24_037926, DVH24_025972, DVH24_014463
Mixed, incl. Pectinacetylesterase, and Regulator of Vps4 activity in the MVB pathway: DVH24_012253, DVH24_012878, DVH24_002154, DVH24_036431, DVH24_011953, DVH24_010715, DVH24_037826
Probable calcium-binding protein CML48/49/50, and Calcium-dependent cysteine-type endopeptidase activity: DVH24_007529, DVH24_019494, DVH24_019498, DVH24_019633, DVH24_019635, DVH24_040349, DVH24_004952, DVH24_040878, DVH24_005671, DVH24_009260, DVH24_034673, DVH24_038000, DVH24_039081, DVH24_039036
Calcium-dependent cysteine-type endopeptidase activity, and Probable calcium-binding protein CML48/49/50: DVH24_007529, DVH24_019498, DVH24_019633, DVH24_019635, DVH24_040349, DVH24_004952, DVH24_009260, DVH24_034673, DVH24_038000
Polygalacturonase activity, and Regulator of Vps4 activity in the MVB pathway: DVH24_037453, DVH24_018594, DVH24_001907, DVH24_001900, DVH24_001902, DVH24_001901, DVH24_010169, DVH24_000985, HD16, NAC23, NAC7
Mixed, incl. Damage-control phosphatase ARMT1-like, metal-binding domain, and Regulator of Vps4 activity in the MVB pathway: DVH24_037453, DVH24_001902, DVH24_001901, DVH24_010169, DVH24_000985
Mixed, incl. TOM1-like protein, plant, and Glycoside hydrolase 35, catalytic domain: DVH24_018644, DVH24_029790, DVH24_028876, DVH24_019553, DVH24_036299, DVH24_035058, DVH24_009507, DVH24_017384, DVH24_000278, DVH24_034513, DVH24_020172, DVH24_020863, DVH24_021138, DVH24_015953, DVH24_024854, DVH24_024840, DVH24_024901, DVH24_025061, DVH24_010734, DVH24_011380, DVH24_021610, DVH24_030499, DVH24_014878, DVH24_006518, DVH24_026543, DVH24_023073, DVH24_018285, DVH24_022279, DVH24_023068
TOM1-like protein, plant, and Glycoside hydrolase 35, catalytic domain: DVH24_018644, DVH24_029790, DVH24_028876, DVH24_019553, DVH24_036299, DVH24_009507, DVH24_017384, DVH24_000278, DVH24_034513, DVH24_020172, DVH24_020863, DVH24_021138, DVH24_015953, DVH24_024840, DVH24_025061, DVH24_010734, DVH24_011380, DVH24_021610, DVH24_030499, DVH24_014878, DVH24_006518, DVH24_026543, DVH24_018285, DVH24_022279
TOM1-like protein, plant, and Glycosyl hydrolases family 35: DVH24_018644, DVH24_029790, DVH24_028876, DVH24_000278, DVH24_020863, DVH24_024840, DVH24_025061, DVH24_010734, DVH24_030499, DVH24_026543, DVH24_022279
TOM1-like protein, plant, and D-galactoside/L-rhamnose binding SUEL lectin domain superfamily: DVH24_029790, DVH24_020863, DVH24_024840, DVH24_025061, DVH24_030499, DVH24_026543
Mixed, incl. Ysc84 actin-binding domain, and ADP-ribosylation factor GTPase-activating protein AGD11/12/13: DVH24_019553, DVH24_036299, DVH24_017384, DVH24_021138, DVH24_015953, DVH24_011380, DVH24_021610, DVH24_014878, DVH24_006518, DVH24_018285
Ysc84 actin-binding domain, and ADP-ribosylation factor GTPase-activating protein AGD11/12/13: DVH24_017384, DVH24_015953, DVH24_011380, DVH24_006518, DVH24_018285
